Organism: Marchantia polymorpha
Source: MapMan bin assignment (PLAZA 5.0)

Genes assigned to this bin (1):
- Mapoly0090s0009

MapMan bin: RNA biosynthesis > RNA polymerase II-dependent transcription > transcription co-activation > MEDIATOR complex > tail module > component MED3/MED27
Identifier: 15.3.4.4.3.2
Parent bin: RNA biosynthesis > RNA polymerase II-dependent transcription > transcription co-activation > MEDIATOR complex > tail module
